L-lysine biosynthesis via DAP pathway in Pedobacter kyonggii

Class: Amino-acid biosynthesis. Proteins placed by automatic annotation (unreviewed entries).

Sub-pathway: (S)-tetrahydrodipicolinate from L-aspartate
Step 1 of 4: aspartate kinase (EC 2.7.2.4). Genes: EYS08_18445 (A0A4Q9H9B3), EYS08_14775 (A0A4Q9HBI0)
  L-aspartate + ATP = 4-phospho-L-aspartate + ADP [RHEA:23776]
Step 1 of 4: aspartate kinase (EC 2.7.2.4); homoserine dehydrogenase (EC 1.1.1.3). Genes: thrA (EYS08_01495, A0A4Q9HII7)
  L-aspartate + ATP = 4-phospho-L-aspartate + ADP [RHEA:23776]
  L-homoserine + NADP(+) = L-aspartate 4-semialdehyde + NADPH + H(+) [RHEA:15761]
  L-homoserine + NAD(+) = L-aspartate 4-semialdehyde + NADH + H(+) [RHEA:15757]
Step 2 of 4: aspartate-semialdehyde dehydrogenase (EC 1.2.1.11). Genes: asd (EYS08_10520, A0A4Q9HE20)
  L-aspartate 4-semialdehyde + phosphate + NADP(+) = 4-phospho-L-aspartate + NADPH + H(+) [RHEA:24284]
Step 3 of 4: 4-hydroxy-tetrahydrodipicolinate synthase (EC 4.3.3.7). Genes: dapA (EYS08_11500, A0A4V2JGU2)
  L-aspartate 4-semialdehyde + pyruvate = (2S,4S)-4-hydroxy-2,3,4,5-tetrahydrodipicolinate + H2O + H(+) [RHEA:34171]
Step 4 of 4: 4-hydroxy-tetrahydrodipicolinate reductase (EC 1.17.1.8). Genes: dapB (EYS08_10305, A0A4Q9HDF9)
  (S)-2,3,4,5-tetrahydrodipicolinate + NAD(+) + H2O = (2S,4S)-4-hydroxy-2,3,4,5-tetrahydrodipicolinate + NADH + H(+) [RHEA:35323]
  (S)-2,3,4,5-tetrahydrodipicolinate + NADP(+) + H2O = (2S,4S)-4-hydroxy-2,3,4,5-tetrahydrodipicolinate + NADPH + H(+) [RHEA:35331]

Sub-pathway: DL-2,6-diaminopimelate from LL-2,6-diaminopimelate
Step 1 of 1: diaminopimelate epimerase (EC 5.1.1.7). Genes: dapF (EYS08_01930, A0A4Q9HHY1)
  (2S,6S)-2,6-diaminopimelate = meso-2,6-diaminopimelate [RHEA:15393]

Sub-pathway: L-lysine from DL-2,6-diaminopimelate
Step 1 of 1: diaminopimelate decarboxylase (EC 4.1.1.20). Genes: lysA (EYS08_18440, A0A4Q9H9B2)
  meso-2,6-diaminopimelate + H(+) = L-lysine + CO2 [RHEA:15101]
